1-deoxy-D-xylulose 5-phosphate biosynthesis in Galbibacter marinus

Class: Metabolic intermediate biosynthesis. Proteins placed by automatic annotation (unreviewed entries).

Sub-pathway: 1-deoxy-D-xylulose 5-phosphate from D-glyceraldehyde 3-phosphate and pyruvate
Step 1 of 1: 1-deoxy-D-xylulose-5-phosphate synthase (EC 2.2.1.7). Genes: dxs (I215_00475, K2P6I9)
  D-glyceraldehyde 3-phosphate + pyruvate + H(+) = 1-deoxy-D-xylulose 5-phosphate + CO2 [RHEA:12605]
